Organism: Solanum tuberosum
Source: MapMan bin assignment (Mercator4 v7, UniTato)

Genes assigned to this bin (3):
- Soltu.DM.11G021200
- Soltu.DM.08G028820
- Soltu.DM.03G011420

MapMan bin: 4 > 1 > 1 > 3 > 2
Identifier: 4.1.1.3.2
Parent bin: Amino acid metabolism > glutamate group amino acid biosynthesis > glutamate-derived amino acids > gamma-aminobutyrate (GABA)
